One subsystem of EMBL GEMs Sphingomonas echinoides ATCC 14820, a genome-scale metabolic model of Sphingomonas echinoides ATCC 14820: 30 reactions and 20 genes.
The model file names no subsystems; reactions are grouped by the subsystem or pathway that their identifiers have in BiGG, VMH, KEGG or MetaCyc, so a group may be only a fragment of its pathway.

1. D alanine D alanine dipeptidase, EC 3.4.13.22
   D-Alanyl-D-alanine + H2O → 2 D-Alanine  (periplasm)

2. Murein D,D-endopeptidase (murein4px4px4p) (periplasm)
   H2O + Three disacharide linked murein units (tetrapeptide crosslinked tetrapeptide (A2pm->D-ala) & tetrapeptide corsslinked tetrapeptide (A2pm->D-ala)) (middle of chain) → Three disacharide linked murein units (tetrapeptide crosslinked tetrapeptide (A2pm->D-ala), one uncrosslinked tetrapaptide) (middle of chain)  (periplasm)

3. Murein lytic transglycosylase (murein4px4p4p) (periplasm)
   Three disacharide linked murein units (tetrapeptide crosslinked tetrapeptide (A2pm->D-ala), one uncrosslinked tetrapaptide) (middle of chain) → N-Acetyl-D-glucosamine(anhydrous)N-Acetylmuramyl-tetrapeptide + Two disacharide linked murein units, tetrapeptide corsslinked tetrapeptide (A2pm->D-ala) (middle of chain)  (periplasm)
   Genes: WP_010403164.1 or WP_010403282.1 or WP_010406694.1 or WP_010407578.1 or WP_083834045.1 or WP_086010599.1

4. N-Acetyl-D-glucosamine(anhydrous)N-Acetylmuramyl-tetrapeptide amidase (periplasm)
   N-Acetyl-D-glucosamine(anhydrous)N-Acetylmuramyl-tetrapeptide + H2O → L-alanine-D-glutamate-meso-2,6-diaminoheptanedioate-D-alanine + N-Acetyl-D-glucosamine(anhydrous)N-Acetylmuramic acid  (periplasm)
   Genes: WP_010407386.1

5. Tetrapeptide (LalaDgluMdapDala) transport via ABC system (periplasm)
   ATP [cytosol] + H2O [cytosol] + L-alanine-D-glutamate-meso-2,6-diaminoheptanedioate-D-alanine [periplasm] → L-alanine-D-glutamate-meso-2,6-diaminoheptanedioate-D-alanine [cytosol] + ADP [cytosol] + H+ [cytosol] + Phosphate [cytosol]

6. Tetrapeptide L,D-carboxypeptidase
   L-alanine-D-glutamate-meso-2,6-diaminoheptanedioate-D-alanine + H2O → L-alanine-D-glutamate-meso-2,6-diaminoheptanedioate + D-Alanine  (cytosol)
   Genes: WP_010407107.1

7. L-alanyl-gamma-D-glutamyl-meso-diaminopimelate hydrolase
   L-alanine-D-glutamate-meso-2,6-diaminoheptanedioate + H2O → Meso-2,6-Diaminoheptanedioate + L-alanine-D-glutamate  (cytosol)

8. L-alanyl-gamma-glutamate epimerase, EC 5.1.1.20
   L-alanine-D-glutamate ⇌ L-alanine-L-glutamate  (cytosol)
   Genes: WP_010402349.1

9. L-alanyl-gamma-L-glutamate peptidase, EC 3.4.13.18
   L-alanine-L-glutamate + H2O → L-Alanine + L-Glutamate  (cytosol)

10. UDP-N-acetylmuramate:L-alanyl-gamma-D-glutamyl-meso-diaminopimelate ligase
   L-alanine-D-glutamate-meso-2,6-diaminoheptanedioate + ATP + UDP-N-acetylmuramate → ADP + H+ + Phosphate + UDP-N-acetylmuramoyl-L-alanyl-D-gamma-glutamyl-meso-2,6-diaminopimelate  (cytosol)

11. GlcNAc-anhMurNAc transport in via proton symport (periplasm)
   N-Acetyl-D-glucosamine(anhydrous)N-Acetylmuramic acid [periplasm] + H+ [periplasm] → N-Acetyl-D-glucosamine(anhydrous)N-Acetylmuramic acid [cytosol] + H+ [cytosol]
   Genes: WP_010408246.1

12. N-Acetyl-D-glucosamine(anhydrous)N-Acetylmuramyl beta -1,4-N-acetylglucosaminidase
   N-Acetyl-D-glucosamine(anhydrous)N-Acetylmuramic acid + H2O → N-Acetyl-D-glucosamine + 1,6-anhydrous-N-Acetylmuramate  (cytosol)
   Genes: WP_010403968.1 or WP_010404956.1

13. N-acetylglucosamine kinase, EC 2.7.1.59
   N-Acetyl-D-glucosamine + ATP → N-Acetyl-D-glucosamine 6-phosphate + ADP + H+  (cytosol)
   Genes: WP_010407526.1

14. 1,6-anhydrous-N-Acetylmuramate kinase
   1,6-anhydrous-N-Acetylmuramate + ATP + H2O → N-acetylmuramate 6-phosphate + ADP + H+  (cytosol)

15. GlcNAc-anhMurNAc tetrapeptide transport in via proton symport (periplasm)
   N-Acetyl-D-glucosamine(anhydrous)N-Acetylmuramyl-tetrapeptide [periplasm] + H+ [periplasm] → N-Acetyl-D-glucosamine(anhydrous)N-Acetylmuramyl-tetrapeptide [cytosol] + H+ [cytosol]
   Genes: WP_010408246.1

16. N-Acetyl-D-glucosamine(anhydrous)N-Acetylmuramyl-tetrapeptide amidase
   N-Acetyl-D-glucosamine(anhydrous)N-Acetylmuramyl-tetrapeptide + H2O → L-alanine-D-glutamate-meso-2,6-diaminoheptanedioate-D-alanine + N-Acetyl-D-glucosamine(anhydrous)N-Acetylmuramic acid  (cytosol)
   Genes: WP_010402920.1

17. N-Acetyl-D-glucosamine(anhydrous)N-Acetylmuramyl-tetrapeptide L,D-carboxypeptidase
   N-Acetyl-D-glucosamine(anhydrous)N-Acetylmuramyl-tetrapeptide + H2O → D-Alanine + N-Acetyl-D-glucosamine(anhydrous)N-Acetylmuramyl-tripeptide  (cytosol)
   Genes: WP_010407107.1

18. N-Acetyl-D-glucosamine(anhydrous)N-Acetylmuramyl-tripeptide amidase
   N-Acetyl-D-glucosamine(anhydrous)N-Acetylmuramyl-tripeptide + H2O → L-alanine-D-glutamate-meso-2,6-diaminoheptanedioate + N-Acetyl-D-glucosamine(anhydrous)N-Acetylmuramic acid  (cytosol)
   Genes: WP_010402920.1

19. N-Acetyl-D-glucosamine(anhydrous)N-Acetylmuramyl-tripeptide beta -1,4-N-acetylglucosaminidase
   N-Acetyl-D-glucosamine(anhydrous)N-Acetylmuramyl-tripeptide + H2O → N-Acetyl-D-glucosamine + 1,6-anhydrous-N-Acetylmuramyl-tripeptide  (cytosol)
   Genes: WP_010403968.1 or WP_010404956.1

20. Anhydrous-N-Acetylmuramyl-tripeptide amidase
   1,6-anhydrous-N-Acetylmuramyl-tripeptide + H2O → L-alanine-D-glutamate-meso-2,6-diaminoheptanedioate + 1,6-anhydrous-N-Acetylmuramate  (cytosol)
   Genes: WP_010402920.1

21. N-Acetyl-D-glucosamine(anhydrous)N-Acetylmuramyl-tetrapeptide beta -1,4-N-acetylglucosaminidase
   N-Acetyl-D-glucosamine(anhydrous)N-Acetylmuramyl-tetrapeptide + H2O → N-Acetyl-D-glucosamine + 1,6-anhydrous-N-Acetylmuramyl-tetrapeptide  (cytosol)
   Genes: WP_010403968.1 or WP_010404956.1

22. Anhydrous-N-Acetylmuramyl-tetrapeptide amidase
   1,6-anhydrous-N-Acetylmuramyl-tetrapeptide + H2O → L-alanine-D-glutamate-meso-2,6-diaminoheptanedioate-D-alanine + 1,6-anhydrous-N-Acetylmuramate  (cytosol)
   Genes: WP_010402920.1

23. Anhydrous-N-Acetylmuramyl-tetrapeptide L,D-carboxypeptidase
   1,6-anhydrous-N-Acetylmuramyl-tetrapeptide + H2O → D-Alanine + 1,6-anhydrous-N-Acetylmuramyl-tripeptide  (cytosol)
   Genes: WP_010407107.1

24. Murein D,D-endopeptidase (murein4px4p) (periplasm)
   H2O + Two disacharide linked murein units, tetrapeptide corsslinked tetrapeptide (A2pm->D-ala) (middle of chain) → Two linked disacharide tetrapeptide murein units (uncrosslinked, middle of chain)  (periplasm)

25. Murein lytic transglycosylase (murein4p4p) (periplasm)
   Two linked disacharide tetrapeptide murein units (uncrosslinked, middle of chain) → 2 N-Acetyl-D-glucosamine(anhydrous)N-Acetylmuramyl-tetrapeptide  (periplasm)
   Genes: WP_010403164.1 or WP_010403282.1 or WP_010406694.1 or WP_010407578.1 or WP_083834045.1 or WP_086010599.1

26. Murein L,D-endopeptidase (murein5px3p) (periplasm)
   H2O + Two disacharide linked murein units, pentapeptide corsslinked tripeptide (A2pm->A2pm) (middle of chain) → Two linked disacharide pentapeptide and tripeptide murein units (uncrosslinked, middle of chain)  (periplasm)
   Genes: WP_010402826.1 or WP_010403942.1 or WP_010404203.1 or WP_010404456.1 or WP_010405453.1 or WP_010407389.1

27. Murein lytic transglycosylase (murein4p3p) (periplasm)
   Two linked disacharide tetrapeptide and tripeptide murein units (uncrosslinked, middle of chain) → N-Acetyl-D-glucosamine(anhydrous)N-Acetylmuramyl-tripeptide + N-Acetyl-D-glucosamine(anhydrous)N-Acetylmuramyl-tetrapeptide  (periplasm)
   Genes: WP_010403164.1 or WP_010403282.1 or WP_010406694.1 or WP_010407578.1 or WP_083834045.1 or WP_086010599.1

28. N-Acetyl-D-glucosamine(anhydrous)N-Acetylmuramyl-tripeptide amidase (periplasm)
   N-Acetyl-D-glucosamine(anhydrous)N-Acetylmuramyl-tripeptide + H2O → L-alanine-D-glutamate-meso-2,6-diaminoheptanedioate + N-Acetyl-D-glucosamine(anhydrous)N-Acetylmuramic acid  (periplasm)
   Genes: WP_010407386.1

29. GlcNAc-anhMurNAc tripeptide transport in via proton symport (periplasm)
   N-Acetyl-D-glucosamine(anhydrous)N-Acetylmuramyl-tripeptide [periplasm] + H+ [periplasm] → N-Acetyl-D-glucosamine(anhydrous)N-Acetylmuramyl-tripeptide [cytosol] + H+ [cytosol]
   Genes: WP_010408246.1

30. Murein lytic transglycosylase (murein3p3p) (periplasm)
   Two linked disacharide tripeptide murein units (uncrosslinked, middle of chain) → 2 N-Acetyl-D-glucosamine(anhydrous)N-Acetylmuramyl-tripeptide  (periplasm)
   Genes: WP_010403164.1 or WP_010403282.1 or WP_010406694.1 or WP_010407578.1 or WP_083834045.1 or WP_086010599.1

Subsystem: Murein Recycling